Organism: Phyllostachys edulis
Source: MapMan bin assignment (PLAZA 5.0)

Genes assigned to this bin (1):
- PH02Gene16250

MapMan bin: Cell wall organisation > cellulose > cellulose synthase complex (CSC) > microtubule-dependent CSC insertion > regulatory protein (CSI)
Identifier: 21.1.1.4.2
Parent bin: Cell wall organisation > cellulose > cellulose synthase complex (CSC) > microtubule-dependent CSC insertion
